Selenocysteinyl-tRNA(Sec) biosynthesis in Nocardioides luteus

Class: Aminoacyl-tRNA biosynthesis. Proteins placed by automatic annotation (unreviewed entries).

Sub-pathway: L-seryl-tRNA(Sec) from L-serine and tRNA(Sec)
Step 1 of 1: serine--tRNA ligase (EC 6.1.1.11). Genes: serS (UG56_015525, A0A1J4N5F6)
  tRNA(Sec) + L-serine + ATP = L-seryl-tRNA(Sec) + AMP + diphosphate + H(+) [RHEA:42580]
  tRNA(Ser) + L-serine + ATP = L-seryl-tRNA(Ser) + AMP + diphosphate + H(+) [RHEA:12292]
